A KEGG organism pathway
Organism: Leishmania panamensis (Eukaryotes > Protists > Euglenozoa > Kinetoplasts)
Derived from the reference map by orthology, which does not show that the pathway is active here.
Only part of this genome's gene assignments is listed here.

## Genes
* MPK4 (LPMP_191330): mitogen-activated protein kinase 1/3 [K04371; EC 2.7.11.24]
* MPK12 (LPMP_300380): mitogen-activated protein kinase 1/3 [K04371; EC 2.7.11.24]
* MPK5 (LPMP_302860): mitogen-activated protein kinase 1/3 [K04371; EC 2.7.11.24]
* MPK11 (LPMP_331460): mitogen-activated protein kinase 1/3 [K04371; EC 2.7.11.24]

Name of this pathway: Toll-like receptor signaling pathway - Leishmania panamensis
KEGG pathway lpan04620
Class: Organismal Systems > Immune system
